Organism: Prasinoderma coloniale
Source: MapMan bin assignment (PLAZA 5.0)

Genes assigned to this bin (1):
- PRCOL_00001649

MapMan bin: DNA damage response > base excision repair (BER) > flap structure-specific endonuclease (FEN1)
Identifier: 14.5.8
Parent bin: DNA damage response > base excision repair (BER)
